# RNA biosynthesis > RNA polymerase II-dependent transcription > transcription co-activation > MEDIATOR complex > middle module > component MED21

Organism: Oryza sativa Kitaake
Source: MapMan bin assignment (PLAZA 5.0)

Genes assigned to this bin (1):
- OsKitaake08g023100

Identifier: 15.3.4.4.2.5
Parent bin: RNA biosynthesis > RNA polymerase II-dependent transcription > transcription co-activation > MEDIATOR complex > middle module
